# Coenzyme metabolism > NAD/NADP biosynthesis > de-novo pathway

Organism: Gossypium hirsutum
Source: MapMan bin assignment (PLAZA 5.0)

Coenzyme metabolism > NAD/NADP biosynthesis > de-novo pathway > aspartate oxidase (2):
Gohir.D07G227300, Gohir.A07G220600

Coenzyme metabolism > NAD/NADP biosynthesis > de-novo pathway > quinolinate synthase (2):
- Gohir.A07G056000
- Gohir.D07G060300

Coenzyme metabolism > NAD/NADP biosynthesis > de-novo pathway > quinolinate phosphoribosyl transferase (2):
Gohir.A01G152800 Gohir.D01G145600

Identifier: 7.9.1
Parent bin: Coenzyme metabolism > NAD/NADP biosynthesis
Child terms with annotated genes: Coenzyme metabolism > NAD/NADP biosynthesis > de-novo pathway > aspartate oxidase (2); Coenzyme metabolism > NAD/NADP biosynthesis > de-novo pathway > quinolinate synthase (2); Coenzyme metabolism > NAD/NADP biosynthesis > de-novo pathway > quinolinate phosphoribosyl transferase (2)
